A KEGG organism pathway
Organism: Advenella alkanexedens (Prokaryotes > Bacteria > Betaproteobacteria > Advenella)
Genes are placed on KEGG's reference pathway by orthology. The organism may not use every step.

Reaction sequence 1 (genes listed for only part of it)
Step 1: L-Leucine <=> 4-Methyl-2-oxopentanoate. L-Leucine + 2-Oxoglutarate <=> 4-Methyl-2-oxopentanoate + L-Glutamate (R01090, EC 2.6.1.42). Catalysed by branched-chain amino acid aminotransferase: Q3V95_04485.
Step 2: 4-Methyl-2-oxopentanoate + Enzyme N6-(lipoyl)lysine => [Dihydrolipoyllysine-residue (2-methylpropanoyl)transferase] S-(3-methylbutanoyl)dihydrolipoyllysine. Reaction R07601 then R07602. No gene is listed for this step.
Step 3: [Dihydrolipoyllysine-residue (2-methylpropanoyl)transferase] S-(3-methylbutanoyl)dihydrolipoyllysine => 3-Methylbutanoyl-CoA + Enzyme N6-(dihydrolipoyl)lysine. Reaction R04097. No gene is listed for this step.
Step 4: Enzyme N6-(dihydrolipoyl)lysine => Enzyme N6-(lipoyl)lysine. Enzyme N6-(dihydrolipoyl)lysine + NAD+ <=> Enzyme N6-(lipoyl)lysine + NADH + H+ (R07618, EC 1.8.1.4). Catalysed by dihydrolipoyl dehydrogenase: lpdA (Q3V95_06045), lpdA (Q3V95_08760), Q3V95_11890.
Step 5: From the product of step 3: 3-Methylbutanoyl-CoA => 3-Methylcrotonyl-CoA. 3-Methylbutanoyl-CoA + FAD <=> 3-Methylcrotonyl-CoA + FADH2 (R04095, EC 1.3.8.4, 1.3.8.7). Catalysed by acyl-CoA dehydrogenase: Q3V95_01760, Q3V95_05845, Q3V95_05975; isovaleryl-CoA dehydrogenase: Q3V95_00660.
Step 6: 3-Methylcrotonyl-CoA => 3-Methylglutaconyl-CoA. ATP + 3-Methylcrotonyl-CoA + HCO3- <=> ADP + Orthophosphate + 3-Methylglutaconyl-CoA (R04138, EC 6.4.1.4). Catalysed by 3-methylcrotonyl-CoA carboxylase alpha subunit: Q3V95_00680; 3-methylcrotonyl-CoA carboxylase beta subunit: Q3V95_00675.
Step 7: 3-Methylglutaconyl-CoA <=> (S)-3-Hydroxy-3-methylglutaryl-CoA. Reaction R02085. No gene is listed for this step.
Step 8: (S)-3-Hydroxy-3-methylglutaryl-CoA => Acetoacetate. (S)-3-Hydroxy-3-methylglutaryl-CoA <=> Acetyl-CoA + Acetoacetate (R01360, EC 4.1.3.4). Catalysed by hydroxymethylglutaryl-CoA lyase: Q3V95_02820, Q3V95_12690.

Further reactions
- (S)-2-Methylbutanoyl-CoA => 2-Methylbut-2-enoyl-CoA. (S)-2-Methylbutanoyl-CoA + Acceptor <=> 2-Methylbut-2-enoyl-CoA + Reduced acceptor (R03172, EC 1.3.8.7). Catalysed by acyl-CoA dehydrogenase: Q3V95_01760, Q3V95_05845, Q3V95_05975.
- 2-Methylbut-2-enoyl-CoA => (2S,3S)-3-Hydroxy-2-methylbutanoyl-CoA. (2S,3S)-3-Hydroxy-2-methylbutanoyl-CoA <=> 2-Methylbut-2-enoyl-CoA + H2O (R04204, EC 4.2.1.17). Catalysed by enoyl-CoA hydratase: Q3V95_02960; 3-hydroxyacyl-CoA dehydrogenase / enoyl-CoA hydratase / 3-hydroxybutyryl-CoA epimerase: Q3V95_11265.
- (2S,3S)-3-Hydroxy-2-methylbutanoyl-CoA <=> 2-Methylacetoacetyl-CoA. (2S,3S)-3-Hydroxy-2-methylbutanoyl-CoA + NAD+ <=> 2-Methylacetoacetyl-CoA + NADH + H+ (R04203, EC 1.1.1.35). Catalysed by 3-hydroxyacyl-CoA dehydrogenase / enoyl-CoA hydratase / 3-hydroxybutyryl-CoA epimerase: Q3V95_11265.
- 2-Methylacetoacetyl-CoA => Propanoyl-CoA + Acetyl-CoA. Propanoyl-CoA + Acetyl-CoA <=> CoA + 2-Methylacetoacetyl-CoA (R00927, EC 2.3.1.16). Catalysed by acetyl-CoA acyltransferase: Q3V95_05850, Q3V95_08320.
- Acetyl-CoA <=> Acetoacetyl-CoA. 2 Acetyl-CoA <=> CoA + Acetoacetyl-CoA (R00238, EC 2.3.1.16, 2.3.1.9). Catalysed by acetyl-CoA C-acetyltransferase: Q3V95_00670, Q3V95_01235, Q3V95_08370, Q3V95_11260, Q3V95_13870; acetyl-CoA acyltransferase: Q3V95_05850, Q3V95_08320.
- 2-Methylpropanoyl-CoA => 2-Methylprop-2-enoyl-CoA. 2-Methylpropanoyl-CoA + Acceptor <=> 2-Methylprop-2-enoyl-CoA + Reduced acceptor (R02661, EC 1.3.8.7). Catalysed by acyl-CoA dehydrogenase: Q3V95_01760, Q3V95_05845, Q3V95_05975.
- 2-Methylprop-2-enoyl-CoA => (S)-3-Hydroxyisobutyryl-CoA. 2-Methylprop-2-enoyl-CoA + H2O <=> (S)-3-Hydroxyisobutyryl-CoA (R04224, EC 4.2.1.17). Catalysed by enoyl-CoA hydratase: Q3V95_02960; 3-hydroxyacyl-CoA dehydrogenase / enoyl-CoA hydratase / 3-hydroxybutyryl-CoA epimerase: Q3V95_11265.
- (S)-3-Hydroxyisobutyrate <=> (S)-Methylmalonate semialdehyde. (S)-3-Hydroxyisobutyrate + NAD+ <=> (S)-Methylmalonate semialdehyde + NADH + H+ (R05066, EC 1.1.1.31). Catalysed by 3-hydroxyisobutyrate dehydrogenase: mmsB (Q3V95_05875).
- 3-Methylcrotonyl-CoA <=> 3-Hydroxyisovaleryl-CoA. 3-Hydroxyisovaleryl-CoA <=> 3-Methylcrotonyl-CoA + H2O (R04137, EC 4.2.1.17). Catalysed by enoyl-CoA hydratase: Q3V95_02960; 3-hydroxyacyl-CoA dehydrogenase / enoyl-CoA hydratase / 3-hydroxybutyryl-CoA epimerase: Q3V95_11265.
- Acetoacetate <=> Acetoacetyl-CoA. Succinyl-CoA + Acetoacetate <=> Succinate + Acetoacetyl-CoA (R00410, EC 2.8.3.5). Catalysed by 3-oxoacid CoA-transferase subunit A: Q3V95_11230; 3-oxoacid CoA-transferase subunit B: Q3V95_11225.
- L-Valine <=> 3-Methyl-2-oxobutanoic acid. L-Valine + 2-Oxoglutarate <=> 3-Methyl-2-oxobutanoic acid + L-Glutamate (R01214, EC 2.6.1.42). Catalysed by branched-chain amino acid aminotransferase: Q3V95_04485.
- 2-Methyl-3-oxopropanoate => Propanoyl-CoA. 2-Methyl-3-oxopropanoate + CoA + NAD+ <=> Propanoyl-CoA + CO2 + NADH + H+ (R00922, EC 1.2.1.27). Catalysed by malonate-semialdehyde dehydrogenase (acetylating) / methylmalonate-semialdehyde dehydrogenase: Q3V95_12680, Q3V95_13250.
- L-Isoleucine <=> (S)-3-Methyl-2-oxopentanoic acid. L-Isoleucine + 2-Oxoglutarate <=> (S)-3-Methyl-2-oxopentanoic acid + L-Glutamate (R02199, EC 2.6.1.42). Catalysed by branched-chain amino acid aminotransferase: Q3V95_04485.
- L-3-Aminoisobutanoate <=> (S)-Methylmalonate semialdehyde. L-Alanine + (S)-Methylmalonate semialdehyde <=> Pyruvate + L-3-Aminoisobutanoate (R04187, EC 2.6.1.18). Catalysed by beta-alanine--pyruvate transaminase: Q3V95_07935.

The pathway described above: Valine, leucine and isoleucine degradation - Advenella alkanexedens
KEGG pathway aaln00280
Class: Metabolism > Amino acid metabolism
